Organism: Gramella jeungdoensis. Proteins placed by automatic annotation (unreviewed entries).

Sub-pathway: 7,8-dihydroneopterin triphosphate from GTP
Step 1 of 1: GTP cyclohydrolase I (EC 3.5.4.16). Genes: folE (E2488_08130, A0A4Y8AVS7), folE (E2488_03475, A0A4Y8AWM5)
  GTP + H2O = 7,8-dihydroneopterin 3'-triphosphate + formate + H(+) [RHEA:17473]

Pathway: 7,8-dihydroneopterin triphosphate biosynthesis (cofactor biosynthesis) in Gramella jeungdoensis.
